MapMan bin: Protein homeostasis > ubiquitin-proteasome system > ubiquitin-fold protein deconjugation > ubiquitin deconjugation > UBP deubiquitinase activities > deubiquitinase (UBP12-13)
Species: Phyllostachys edulis
Database: MapMan bin assignment (PLAZA 5.0)
Identifier: 19.2.3.1.1.5
Parent bin: Protein homeostasis > ubiquitin-proteasome system > ubiquitin-fold protein deconjugation > ubiquitin deconjugation > UBP deubiquitinase activities

Genes assigned to this bin (7):
PH02Gene22284 PH02Gene26126 PH02Gene11290 PH02Gene00721 PH02Gene33419 PH02Gene12835 PH02Gene06421
